Organism: Lathyrus sativus

Inferred computationally, by protein orthology, from the curated rice pathway; names of forms and residue numbers follow that pathway's proteins.

Steps in order:

Step 1: homoserine kinase
Inputs: homoserine + ATP
Outputs: O-phospho-L-homoserine + ADP
Compartment: plastid stroma
Catalyst: Homologues of GHMP kinases ATP-binding protein (LOC_OS02G58510.1) [cytosol], homoserine kinase activity (EC 2.7.1.39)
Where:
  homoserine = L-homoserine
  Homologues of GHMP kinases ATP-binding protein (LOC_OS02G58510.1) = any of gene-LATHSAT_LOCUS8198, gene-LATHSAT_LOCUS8196
Follows, from another pathway: homoserine dehydrogenase
Followed by: step 2

Step 2: threonine synthase
Inputs: O-phospho-L-homoserine + H2O
Outputs: Pi + L-Thr
Compartment: cytosol
Catalyst: Homologues of threonine synthase (LOC_OS01G49890.1), threonine synthase activity (EC 4.2.3.1)
Where:
  L-Thr = L-threonine zwitterion
  Homologues of threonine synthase (LOC_OS01G49890.1) = any of gene-LATHSAT_LOCUS17355, gene-LATHSAT_LOCUS5366

Genes (4): gene-LATHSAT_LOCUS17355, gene-LATHSAT_LOCUS5366, gene-LATHSAT_LOCUS8196, gene-LATHSAT_LOCUS8198

Pathway: Threonine biosynthesis from homoserine
Plant Reactome R-LST-1119262; GO: L-threonine biosynthetic process (GO:0009088)

Part of: Amino acid biosynthesis